Organism: Nocardioides psychrotolerans. Proteins placed by automatic annotation (unreviewed entries).

Member: glycine hydroxymethyltransferase (EC 2.1.2.1). Genes: glyA (SAMN05216561_1255, A0A1I3QGA1)
  (6R)-5,10-methylene-5,6,7,8-tetrahydrofolate + glycine + H2O = (6S)-5,6,7,8-tetrahydrofolate + L-serine [RHEA:15481]
Member: methylenetetrahydrofolate reductase (NADH) (EC 1.5.1.54); methylenetetrahydrofolate reductase [NAD(P)H] (EC 1.5.1.20). Genes: SAMN05216561_102413 (A0A1I3D9T8)
  (6S)-5-methyl-5,6,7,8-tetrahydrofolate + NAD(+) = (6R)-5,10-methylene-5,6,7,8-tetrahydrofolate + NADH + H(+) [RHEA:19821]
Member: methenyltetrahydrofolate cyclohydrolase (EC 3.5.4.9); methylenetetrahydrofolate dehydrogenase (NADP(+)) (EC 1.5.1.5). Genes: folD (SAMN05216561_10192, A0A1I3BEV1)
  (6R)-5,10-methenyltetrahydrofolate + H2O = (6R)-10-formyltetrahydrofolate + H(+) [RHEA:23700]
  (6R)-5,10-methylene-5,6,7,8-tetrahydrofolate + NADP(+) = (6R)-5,10-methenyltetrahydrofolate + NADPH [RHEA:22812]

Pathway: tetrahydrofolate interconversion (one-carbon metabolism) in Nocardioides psychrotolerans.
